Polypeptide chain elongation in Vannielia litorea

Class: Protein biosynthesis. Proteins placed by automatic annotation (unreviewed entries).

Other members. Genes: efp (SAMN05444002_2327, A0A1N6GA71)
